Ascorbate and aldarate metabolism - Legionella lansingensis
KEGG pathway llg00053
Organism: Legionella lansingensis (Prokaryotes > Bacteria > other Gammaproteobacteria > Legionella)
Derived from the reference map by orthology, which does not show that the pathway is active here.
Class: Metabolism > Carbohydrate metabolism

## UDP-GlcA/GalA biosynthesis, UDP-Glc => UDP-GlcA => UDP-GalA (module M00999, complete in this genome)
1) UDP-glucose => UDP-glucuronate. UDP-glucose + H2O + 2 NAD+ <=> UDP-glucuronate + 2 NADH + 2 H+ (R00286, EC 1.1.1.22). Catalysed by UDPglucose 6-dehydrogenase: ugd (44548918_00823).
2) UDP-glucuronate <=> UDP-D-galacturonate (R01385, EC 5.1.3.6). Catalysed by UDP-glucuronate 4-epimerase: capI (44548918_00919).

## Further reactions
  L-Galactose => L-Galactono-1,4-lactone. L-Galactose + NAD+ <=> L-Galactono-1,4-lactone + NADH + H+ (R07675, EC 1.1.1.122). Catalysed by D-threo-aldose 1-dehydrogenase: pld1 (44548918_01690).

## Modules complete in this genome
  UDP-GlcA/GalA biosynthesis, UDP-Glc => UDP-GlcA => UDP-GalA (M00999)
